Transport, Outer Membrane in Simplicispira psychrophila DSM 11588
Subsystem of EMBL GEMs Simplicispira psychrophila DSM 11588, a genome-scale metabolic model of Simplicispira psychrophila DSM 11588. It holds 25 reactions and 6 genes.
The model file names no subsystems; reactions are grouped by the subsystem or pathway that their identifiers have in BiGG, VMH, KEGG or MetaCyc, so a group may be only a fragment of its pathway.

reaction | equation | compartment | EC | gene rule | PMID
2DHGLCNtex: Ketogluconate transport via diffusion  extracellular to periplasm | 2-Dehydro-D-gluconate [extracellular space] <-> 2-Dehydro-D-gluconate [periplasm] | several | - | - | -
3MBtex: 3-methylbutanoic acid transport via diffusion (extracellular to periplasm) | 3-Methylbutanoic acid [extracellular space] <-> 3-Methylbutanoic acid [periplasm] | several | - | WP_027994614.1 | -
3OXOADPt_ex: 3OXOADPt LPAREN ex RPAREN | 3-Oxoadipate [extracellular space] <-> 3-Oxoadipate [periplasm] | several | - | - | -
4HBZtex: 4-Hydroxybenzoate transport (extracellular) | 4-Hydroxybenzoate [extracellular space] <-> 4-Hydroxybenzoate [periplasm] | several | - | WP_027994614.1 | -
ASO4tex: Arsenate transporter (extracellular to periplasm) | Arsenate [extracellular space] <-> Arsenate [periplasm] | several | - | WP_027994614.1 | -
BZALtex: Benzaldehyde transport via diffusion (Extra-organism to periplasm) | Benzaldehyde [periplasm] <-> Benzaldehyde [extracellular space] | several | - | WP_027994614.1 | -
BZtex: Benzoate transport via diffusion (extracellular to periplasm) | Benzoate [extracellular space] <-> Benzoate [periplasm] | several | - | WP_027994614.1 | -
CATECHOLtex: Catechol transport via diffusion  extracellular to periplasm | Catechol [extracellular space] <-> Catechol [periplasm] | several | - | - | -
CHOLS_ex: CHOLS LPAREN ex RPAREN | Choline sulfate [extracellular space] <-> Choline sulfate [periplasm] | several | - | WP_027996184.1 | -
DADNtex: Deoxyadenosine transport via diffusion (extracellular to periplasm) | Deoxyadenosine [extracellular space] <-> Deoxyadenosine [periplasm] | several | - | - | -
DCYTtex: Deoxycytidine transport via diffusion (extracellular to periplasm) | Deoxycytidine [extracellular space] <-> Deoxycytidine [periplasm] | several | - | - | -
FEENTERtonex: Fe-enterobactin transport via ton system (extracellular) | Fe-enterobactin [extracellular space] + H+ [periplasm] -> H+ [cytosol] + Fe-enterobactin [periplasm] | several | - | - | -
GUAtex: Guanine transport via diffusion (extracellular to periplasm) | Guanine [extracellular space] <-> Guanine [periplasm] | several | - | WP_027994614.1 | -
IBTtex: Isobutyrate transport via diffusion (extracellular to periplasm) | Isobutyrate [extracellular space] <-> Isobutyrate [periplasm] | several | - | WP_027994614.1 | -
INStex: Inosine transport via diffusion (extracellular to periplasm) | Inosine [extracellular space] <-> Inosine [periplasm] | several | - | - | -
K2L4Atex: KDO(2)-lipid IV A transport via vector (periplasm to extracellular) | KDO(2)-lipid IV(A) [periplasm] -> KDO(2)-lipid IV(A) [extracellular space] | several | - | - | -
OXFOtex: Oxalate:Formate antiporter (extracellular to periplasm) | Oxalate [extracellular space] <-> Oxalate [periplasm] | several | - | WP_027994614.1 | -
P_Xylt1: P Xylt1 | P-methyltoluene [extracellular space] <-> P-methyltoluene [periplasm] | several | - | - | -
SALCHS4FEtonex: Salmochelin S4 Fe III transport via ton system extracellular | H+ [periplasm] + Salmochelin-S4-Fe-III [extracellular space] -> H+ [cytosol] + Salmochelin-S4-Fe-III [periplasm] | several | - | - | -
TOLtex: Toluene  outer membrane porin transport | Toluene [extracellular space] <-> Toluene [periplasm] | several | - | WP_027994614.1 | -
URItex: Uridine transport via diffusion (extracellular to periplasm) | Uridine [extracellular space] <-> Uridine [periplasm] | several | - | - | -
NOVBCNtex: Novobiocin transport via diffusion (extracellular to periplasm) | Novobiocin [extracellular space] <-> Novobiocin [periplasm] | several | - | none (spontaneous) | -
NOVBCNtpp: Novobiocin transport via TolC system | H+ [periplasm] + Novobiocin [periplasm] -> H+ [cytosol] + Novobiocin [extracellular space] | several | - | (WP_027996199.1 and WP_027996321.1 and WP_084153823.1) or (WP_027996321.1 and WP_084153812.1 and WP_084153823.1) | -
RFAMPtex: Rifampin transport via diffusion (extracellular to periplasm) | Rifampin [extracellular space] <-> Rifampin [periplasm] | several | - | none (spontaneous) | -
RFAMPtpp: Rifampin transport via TolC system | H+ [periplasm] + Rifampin [periplasm] -> H+ [cytosol] + Rifampin [extracellular space] | several | - | (WP_027996199.1 and WP_027996321.1 and WP_084153823.1) or (WP_027996321.1 and WP_084153812.1 and WP_084153823.1) | -

Genes: WP_027994614.1, WP_027996184.1, WP_027996199.1, WP_027996321.1, WP_084153823.1, WP_084153812.1